Protein glycosylation in Plectonema cf. radiosum LEGE 06105

Class: Protein modification. Proteins placed by automatic annotation (unreviewed entries).

Other members. Genes: IQ247_30795 (A0A8J7F7M3)
